Pathway: beta-Lactam resistance - Siccibacter colletis
KEGG pathway scol01501
Organism: Siccibacter colletis (Prokaryotes > Bacteria > Enterobacteria > Siccibacter)
The steps and any description are KEGG's general ones. This genome's genes are matched to them by orthology.
Class: Human Diseases > Drug resistance: antimicrobial

The beta-lactam antibiotics are the most widely used group of antibiotics, which exert their effect by interfering with the structural crosslinking of peptidoglycans in bacterial cell walls. Over the past decades, a rapid increase in the number of beta-lactam-resistant clinical isolates is observed. Bacterial resistance to beta-lactam antibiotics can be achieved by any of the following strategies: producing inactivating enzymes called beta-lactamases, altering the beta-lactam targets of penicillin-binding proteins (PBPs), reducing transport of beta-lactams into the periplasmic space via changes in porins, and using the mechanisms for exclusion of beta-lactams by way of efflux pumps. Resistance may result from intrinsic properties of organisms, through gene mutations, and through plasmid- and transposon-specified genes.

## Interactions and regulation (reference wiring, genes placed by orthology)
- Key: -> activation, -| inhibition, => induced expression, =| repressed expression, --- binding, -+- dissociation, ..> indirect effect, -/- lost interaction, ... state change.
- ompF -> beta-Lactam antibiotics
- beta-Lactam antibiotics -> ampG (indirect effect)
- ampG -> nagZ (indirect effect)
- KFZ77_13380 [ompC] -> beta-Lactam antibiotics
- KFZ77_09575 [ampC] -| beta-Lactam antibiotics

## Genes
- ompF (KFZ77_06695): porin OmpF [K09476]
- KFZ77_13380: porin OmpC [K09475]
- ampG (KFZ77_04560): muropeptide MFS transporter AmpG [K08218]
- nagZ (KFZ77_07395): beta-N-acetylhexosaminidase [K01207; EC 3.2.1.52]
- KFZ77_09575: beta-lactamase [K01467; EC 3.5.2.6]
